MapMan bin: RNA biosynthesis > RNA polymerase II-dependent transcription > transcription elongation > ELONGATOR transcription elongation complex > component ELP6
Species: Triticum aestivum
Database: MapMan bin assignment (PLAZA 5.0)
Identifier: 15.3.5.2.6
Parent bin: RNA biosynthesis > RNA polymerase II-dependent transcription > transcription elongation > ELONGATOR transcription elongation complex

Genes assigned to this bin (4):
- LOC123085526 (elongator complex protein 6)
- TraesCS5A03G1251900
- LOC123092511 (elongator complex protein 6)
- LOC123097827 (elongator complex protein 6)
